Glyoxylate cycle in Nocardia pseudobrasiliensis

Class: Carbohydrate metabolism. Proteins placed by automatic annotation (unreviewed entries).

Sub-pathway: (S)-malate from isocitrate
Step 2 of 2: malate synthase (EC 2.3.3.9). Genes: glcB (DFR76_10292, A0A370IAF7)
  glyoxylate + acetyl-CoA + H2O = (S)-malate + CoA + H(+) [RHEA:18181]
